# 4921504E06Rik
Organism: Mus musculus (translated from human by orthology)
Identifier: Q8CET2

Regulation collected from pathway and interaction resources:
Ar (Androgen receptor) regulates transcription of 4921504E06Rik [HTRIdb; PMID 20610535]